Glycerol degradation via glycerol kinase pathway in Hyphococcus luteus

Class: Polyol metabolism. Proteins placed by automatic annotation (unreviewed entries).

Sub-pathway: sn-glycerol 3-phosphate from glycerol
Step 1 of 1: glycerol kinase (EC 2.7.1.30). Genes: glpK (CW354_11800, A0A2S7K4S4)
  glycerol + ATP = sn-glycerol 3-phosphate + ADP + H(+) [RHEA:21644]
